Lycopene catabolism

Organism: Lolium perenne
Source: Plant Reactome R-LPR-9609352; GO: lycopene catabolic process (GO:1901176)

Inferred computationally, by protein orthology, from the curated rice pathway; names of forms and residue numbers follow that pathway's proteins.

Part of: Secondary metabolism

Steps (the source gives no order):

Step 1. 4,8,13-trimethylhexadeca-heptaenedial biosynthesis from lycopene
trans-lycopene + O2 -> pseudoionone + 4,8,13-trimethylhexadeca-heptaenedial
Takes place in: plastid stroma
Where:
  trans-lycopene = lycopene

Step 2. 4,9,13-trimethyltetradeca-2,4,6,8,10,12-hexaene-1,14-dial biosynthesis from lycopene
trans-lycopene + O2 -> pseudoionone + 4,9,13-trimethyltetradeca-2,4,6,8,10,12-hexaene-1,14-dial
Takes place in: plastid stroma

Step 3. 4,9-dimethyldodeca-2,4,6,8,10-pentaene-1,12-dial biosynthesis from lycopene
trans-lycopene + O2 -> pseudoionone + 4,9-dimethyldodeca-2,4,6,8,10-pentaene-1,12-dial
Takes place in: plastid stroma
Catalyst: LOC127299014 [cytosol], carotenoid dioxygenase activity
Where:
  4,9-dimethyldodeca-2,4,6,8,10-pentaene-1,12-dial = 4,9-dimethyldodeca-2,4,6,8,10-pentaenedial

Members (1): LOC127299014